Organism: Malus domestica
Source: MapMan bin assignment (PLAZA 5.0)

Genes assigned to this bin (2):
- MD13G1153500
- MD16G1154000

MapMan bin: Lipid metabolism > fatty acid biosynthesis > citrate shuttle > ATP-dependent citrate lyase heterodimer > beta chain
Identifier: 5.1.1.2.2
Parent bin: Lipid metabolism > fatty acid biosynthesis > citrate shuttle > ATP-dependent citrate lyase heterodimer
